D-alanine biosynthesis in Geodermatophilus tzadiensis

Class: Amino-acid biosynthesis. Proteins placed by automatic annotation (unreviewed entries).

Sub-pathway: D-alanine from L-alanine
Step 1 of 1: alanine racemase (EC 5.1.1.1). Genes: LY71_101375 (A0A2T0U276)
  L-alanine = D-alanine [RHEA:20249]
